Arginine biosynthesis in archaeon GW2011 AR15

Genome GCA_000830295.1 (Other_Archaea); 7 of 12 orthologous groups present.

- ArgA, N-acetylglutamate synthase (COG1246; EC 2.3.1.1): QT06_C0001G0627 (AJF61467.1, 146 aa)
- ArgB, N-acetylglutamate kinase (COG0548; EC 2.7.2.8): QT06_C0001G0843 (AJF61677.1, 267 aa)
- ArgC, N-acetyl-gamma-glutamylphosphate reductase (COG0002; EC 1.2.1.38): QT06_C0001G0845 (AJF61679.1, 345 aa)
- ArgD, Acetylornithine aminotransferase (COG4992; EC 2.6.1.11;EC 2.6.1.17): QT06_C0001G0273 (AJF61117.1, 400 aa), QT06_C0001G0842 (AJF61676.1, 387 aa), QT06_C0001G1326 (AJF62139.1, 420 aa)
- ArgF, Ornithine carbamoyltransferase (COG0078; EC 2.1.3.3): QT06_C0001G0094 (AJF60946.1, 301 aa)
- ArgG, Argininosuccinate synthase (COG0137; EC 6.3.4.5): QT06_C0001G0975 (AJF61803.1, 416 aa)
- ArgH, Argininosuccinate lyase (COG0165; EC 4.3.2.1): QT06_C0001G0976 (AJF61804.1, 454 aa)
Not found in this genome: ArgJ (COG1364), ArgD (COG0160), ArgE (COG0624), CarA (COG0505), CarB (COG0458)
